Arginine biosynthesis - Tsukamurella pulmonis
KEGG pathway tpul00220
Organism: Tsukamurella pulmonis (Prokaryotes > Bacteria > Actinomycetota > Tsukamurella)
Derived from the reference map by orthology, which does not show that the pathway is active here.
Class: Metabolism > Amino acid metabolism

Ornithine biosynthesis, glutamate => ornithine (module M00028, complete in this genome):
Step 1: L-Glutamate => N-Acetyl-L-glutamate. Acetyl-CoA + L-Glutamate <=> CoA + N-Acetyl-L-glutamate (R00259, EC 2.3.1.1). Catalysed by amino-acid N-acetyltransferase: TPB0596_28140; glutamate N-acetyltransferase / amino-acid N-acetyltransferase: argJ (TPB0596_21830).
Step 2: N-Acetyl-L-glutamate => N-Acetyl-L-glutamate 5-phosphate. ATP + N-Acetyl-L-glutamate <=> ADP + N-Acetyl-L-glutamate 5-phosphate (R02649, EC 2.7.2.8). Catalysed by acetylglutamate kinase: argB (TPB0596_21840).
Step 3: N-Acetyl-L-glutamate 5-phosphate => N-Acetyl-L-glutamate 5-semialdehyde. N-Acetyl-L-glutamate 5-semialdehyde + Orthophosphate + NADP+ <=> N-Acetyl-L-glutamate 5-phosphate + NADPH + H+ (R03443, EC 1.2.1.38). Catalysed by N-acetyl-gamma-glutamyl-phosphate reductase: argC (TPB0596_21820).
Step 4: N-Acetyl-L-glutamate 5-semialdehyde => N-Acetylornithine. N-Acetylornithine + 2-Oxoglutarate <=> N-Acetyl-L-glutamate 5-semialdehyde + L-Glutamate (R02283, EC 2.6.1.11). Catalysed by acetylornithine/N-succinyldiaminopimelate aminotransferase: argD (TPB0596_21850).
Step 5: N-Acetylornithine <=> L-Ornithine. N-Acetylornithine + L-Glutamate <=> L-Ornithine + N-Acetyl-L-glutamate (R02282, EC 2.3.1.35). Catalysed by glutamate N-acetyltransferase / amino-acid N-acetyltransferase: argJ.

Arginine biosynthesis, ornithine => arginine (module M00844, complete in this genome):
Step 1: Carbamoyl phosphate + L-Ornithine => L-Citrulline. Carbamoyl phosphate + L-Ornithine <=> Orthophosphate + L-Citrulline (R01398, EC 2.1.3.3). Catalysed by ornithine carbamoyltransferase: argF (TPB0596_21860).
Step 2: L-Citrulline + L-Aspartate => N-(L-Arginino)succinate. ATP + L-Citrulline + L-Aspartate <=> AMP + Diphosphate + N-(L-Arginino)succinate (R01954, EC 6.3.4.5). Catalysed by argininosuccinate synthase: argG (TPB0596_21880).
Step 3: N-(L-Arginino)succinate => L-Arginine + Fumarate. N-(L-Arginino)succinate <=> Fumarate + L-Arginine (R01086, EC 4.3.2.1). Catalysed by argininosuccinate lyase: argH (TPB0596_21890).

Ornithine-ammonia cycle (module M00978, partly present):
Step 1: Ammonia => L-Glutamine. ATP + L-Glutamate + Ammonia <=> ADP + Orthophosphate + L-Glutamine (R00253, EC 6.3.1.2). Catalysed by glutamine synthetase: glnA (TPB0596_17820), TPB0596_17900.
Step 2: L-Glutamine => Carbamoyl phosphate. 2 ATP + L-Glutamine + HCO3- + H2O <=> 2 ADP + Orthophosphate + L-Glutamate + Carbamoyl phosphate (R00575, EC 6.3.5.5). Catalysed by carbamoyl-phosphate synthase large subunit: carB (TPB0596_19200); carbamoyl-phosphate synthase small subunit: carA (TPB0596_19190).
Step 3: Carbamoyl phosphate => L-Citrulline. Reaction R01398 (argF), as in step 1 of module M00844.
Step 4: L-Citrulline => N-(L-Arginino)succinate. Reaction R01954 (argG), as in step 2 of module M00844.
Step 5: N-(L-Arginino)succinate => L-Arginine. Reaction R01086 (argH), as in step 3 of module M00844.
Step 6: L-Arginine => CO2 + Ammonia. Reaction R13308. No gene is listed for this step.

Further reactions:
* L-Glutamate <=> Ammonia. L-Glutamate + NAD+ + H2O <=> 2-Oxoglutarate + Ammonia + NADH + H+ (R00243, EC 1.4.1.2). Catalysed by glutamate dehydrogenase: gdh (TPB0596_31540).
* L-Glutamate <=> Ammonia. L-Glutamate + NADP+ + H2O <=> 2-Oxoglutarate + Ammonia + NADPH + H+ (R00248, EC 1.4.1.4). Catalysed by glutamate dehydrogenase (NADP+): TPB0596_19340.
* L-Glutamine => Ammonia. L-Glutamine + H2O <=> L-Glutamate + Ammonia (R00256, EC 3.5.1.2, 6.3.5.5). Catalysed by glutaminase: TPB0596_04180; carbamoyl-phosphate synthase large subunit: carB; carbamoyl-phosphate synthase small subunit: carA; phosphoribosylformylglycinamidine synthase subunit PurQ / glutaminase: purQ (TPB0596_39270).
* Urea <=> Urea-1-carboxylate. ATP + Urea + HCO3- <=> ADP + Orthophosphate + Urea-1-carboxylate (R00774, EC 6.3.4.6). Catalysed by urea/guanidine carboxylase: TPB0596_30090.
* Urea-1-carboxylate => CO2. Urea-1-carboxylate + H2O <=> 2 CO2 + 2 Ammonia (R00005, EC 3.5.1.54). Catalysed by allophanate hydrolase: atzF (TPB0596_30080).
* Urea => Ammonia + HCO3-. Urea + 2 H2O <=> HCO3- + 2 Ammonia (R13420, EC 3.5.1.5). Catalysed by urease subunit alpha: ureC (TPB0596_29990); urease subunit beta: ureB (TPB0596_30000); urease subunit gamma: ureA (TPB0596_30010).
* 2-Oxoglutarate => L-Glutamate. L-Alanine + 2-Oxoglutarate <=> Pyruvate + L-Glutamate (R00258, EC 2.6.1.2). Catalysed by alanine-synthesizing transaminase: TPB0596_04810, TPB0596_30290.

Compounds on the reference map, across all species:
CO2; Ammonia; L-Glutamate; 2-Oxoglutarate; L-Aspartate; L-Arginine; L-Glutamine; L-Ornithine; Urea; Fumarate; Carbamoyl phosphate; HCO3-; L-Citrulline; N-Acetylornithine; N-Acetyl-L-glutamate; Urea-1-carboxylate; N-Acetyl-L-glutamate 5-semialdehyde; N-(L-Arginino)succinate; N-Acetyl-L-glutamate 5-phosphate; N-Acetyl-L-citrulline; LysW-L-glutamate; LysW-L-glutamyl 5-phosphate; LysW-L-glutamate 5-semialdehyde; LysW-L-ornithine

Modules complete in this genome:
* Ornithine biosynthesis, glutamate => ornithine (M00028)
* Arginine biosynthesis, ornithine => arginine (M00844)

Related pathways:
* Citrate cycle (TCA cycle); Pyrimidine metabolism; Alanine, aspartate and glutamate metabolism; Arginine and proline metabolism; D-Amino acid metabolism; Nitrogen metabolism
